Organism: Quercus lobata
Source: MapMan bin assignment (PLAZA 5.0)

Zinc metalloprotease (1):
- LOC115976442 (Peptidase family M48 family protein)

Zinc metalloprotease (2):
LOC115969975, ATSTE24

Zinc metalloprotease (5):
LOC115954417, QL08p051863, QL12p022862, QL12p039195, QL12p039198

MapMan bin: Protein homeostasis > proteolysis > metallopeptidase activities > M48 families
Identifier: 19.4.5.5
Parent bin: Protein homeostasis > proteolysis > metallopeptidase activities
Child terms with annotated genes: Protein homeostasis > proteolysis > metallopeptidase activities > M48 families > zinc metalloprotease (PGM48) (1); Protein homeostasis > proteolysis > metallopeptidase activities > M48 families > zinc metalloprotease (STE24) (2); Protein homeostasis > proteolysis > metallopeptidase activities > M48 families > zinc metalloprotease (OMA1) (5)
